Lipoprotein biosynthesis (signal peptide cleavage) in Pseudaquabacterium pictum

Class: Protein modification. Proteins placed by automatic annotation (unreviewed entries).

Other members. Genes: lspA (AQPW35_13140, A0A480ALF7)
